Pyruvate fermentation to lactate in Lachnospira multipara

Class: Fermentation. Proteins placed by automatic annotation (unreviewed entries).

Sub-pathway: (S)-lactate from pyruvate
Step 1 of 1: L-lactate dehydrogenase (EC 1.1.1.27). Genes: ldh (SAMN05216537_105115, A0A1H5TVV7)
  (S)-lactate + NAD(+) = pyruvate + NADH + H(+) [RHEA:23444]
